Traes_5DS_AACA2EBA3 targets (part 3 of 3)
Triticum aestivum, PlantRegMap

Genes with the motif in their promoter, continued:
Traes_7DS_2B9026548, Traes_3DL_61DC85C21, Traes_1BS_EF9010591, Traes_6DL_D7E2BAB04, Traes_4DL_5DE8AC918, Traes_1AL_F358DB083, Traes_2AL_5DAAFDFFE, Traes_4DS_52BCA9FCF, Traes_1BS_CE1237D8F, Traes_5BL_9DD6CE991, Traes_2DS_60B3ED4341, Traes_4BL_CDA9EDDB1, Traes_6DL_C8E6F6BD8, Traes_5DL_E7DBBB54A, EPlTAEG00000002471, Traes_6AS_57379429B, Traes_4DL_F36410B89, Traes_2BL_D0787AEE5, Traes_2BS_F73EFC0DE, TRAES3BF108400010CFD_g, Traes_5DL_5BDB79C19, EPlTAEG00000007099, TRAES3BF123200020CFD_g, Traes_5DL_1B761B6EE, Traes_7BL_878905ABA,
Traes_5AL_D613D4F93, Traes_3DL_714316B91, Traes_7BS_309A845E5, Traes_7DL_2C9925B25, TRAES3BF267200030CFD_g, TRAES3BF104500030CFD_g, Traes_2BL_424BDA37F, Traes_7DL_8AA2E26EC, Traes_5BL_E4BE45756, TRAES3BF038300150CFD_g, Traes_4BS_9953453B0, Traes_6AS_A422743F4, Traes_5DL_63C30FA61, Traes_4DL_4F32E7029, Traes_7DS_8A552FC5D, TRAES3BF010600200CFD_g, Traes_5BS_B3834F8C0, Traes_1DL_81B7DF816, Traes_5BL_0B936E2E6, Traes_4AL_844FA7809, Traes_5BL_2DE304B58, Traes_2AL_97A54468E, Traes_7DS_5CB6DD590, Traes_7BL_A54AA7230, Traes_4BS_8EC907B13,
Traes_2BS_E69184F76, Traes_3DL_C1FD6F002, Traes_5BL_090A62310, Traes_5BL_4B4BEC652, Traes_4DS_72AEF0B00, Traes_2DS_26FAA3EC9, TRAES3BF091000060CFD_g, TRAES3BF091300090CFD_g, Traes_5BL_72CF62D05, Traes_4AS_CB2C3850B, EPlTAEG00000001566, Traes_6AS_5B414F54C, Traes_4DL_3D4AC7C8F, Traes_2AL_898D652B9, Traes_7DL_82360D4EE, TRAES3BF040500090CFD_g, Traes_2DL_EFA5484CE, Traes_2DS_DB37EBC5E, Traes_4DS_BABF96DAF, Traes_6BL_936B5B999, EPlTAEG00000002175, Traes_4AS_FA4BBDBF9, Traes_7AS_E172ED7BE, Traes_5DL_A4DCAF5A8, Traes_1AS_6896175FE,
Traes_1BL_830BE4A71, TRAES3BF117200080CFD_g, TRAES3BF113300120CFD_g, Traes_3DS_C64946054, EPlTAEG00000002288, Traes_3DS_66CEDB905, Traes_1BS_C5E0922AE, Traes_2BL_2C1B04730, Traes_2BS_67D442B91, TRAES3BF042800040CFD_g, Traes_7DS_02D084CF2, Traes_1AL_5B93FB670, TRAES3BF041300070CFD_g, Traes_7AS_A80BE362A, Traes_6BS_83A52AB03, EPlTAEG00000002887, Traes_2DS_2433211D7, TRAES3BF097900010CFD_g, EPlTAEG00000000118, Traes_1DL_19FE03F27, TRAES3BF026500050CFD_g, Traes_7DL_E05FB11B4, Traes_7AS_9C283FE66, Traes_4AS_47330F290, EPlTAEG00000006709,
Traes_2DS_5D09437DA, Traes_3AL_2BD08DAA6, Traes_4AS_705FE3DAC, Traes_1AL_2BDE8939B, Traes_5BL_AAD137CCF, Traes_5DS_1BD5492E6, Traes_6DL_DA3DF4D66, Traes_1AL_AAE6A473E, Traes_3AL_327618115, Traes_2DL_D75A1F97C, Traes_5BL_B4B0A0A16, Traes_7BL_620930607, Traes_1AL_F358DB0831, Traes_5DL_7F21A5492, TRAES3BF053100390CFD_g, Traes_6DS_DBAD2D828, TRAES3BF117100050CFD_g, Traes_3B_8CFC7422F, Traes_2DS_E941ADF2D, Traes_1DL_CA2975D8F, Traes_2BS_23E0AC565, Traes_4BL_D9B657630, Traes_2BS_CFEB4BD92, Traes_4BL_547B966D2, Traes_2DL_194C61EBA,
Traes_1BL_CF0FA226A, Traes_4BL_7D2409065, Traes_1DL_7000D9695, Traes_5DS_900E5D9C6, Traes_1AL_C64C85707, TRAES3BF072300100CFD_g, Traes_7DL_4098F574F, Traes_2BL_C051606EA, Traes_5BL_3D33C7483, Traes_7DS_A24610F5A, Traes_6DS_C82936CD0, Traes_4BS_56EF3CDBD, Traes_6AL_B5FCB7272, Traes_2DL_B83400298, EPlTAEG00000009387, TRAES3BF065400170CFD_g, Traes_7BL_A002364C5, Traes_7AS_D4F03387A, Traes_2BS_2FD1D68FB, Traes_3AS_8C46E1C58, Traes_5DL_E7D02BE3A, Traes_4BL_B603D10B1, Traes_2AL_9EEE624B3, Traes_7DS_91691A518, Traes_4BS_880FA02AB,
Traes_7DS_5C754C7AE, Traes_1BS_52F0DAD1E1, Traes_7DL_D99ED7064, Traes_5BL_3E60DDEA1, Traes_7AL_1AE4B1087, TRAES3BF272900010CFD_g, Traes_3AL_3FA4AAAC7, Traes_5DL_2E6379A5D, Traes_6BL_7AA305267, Traes_1DL_A557B61E5, Traes_7AS_9B69AC06B, Traes_6AS_77DC1FF35, Traes_2DS_BCA5E00B5, Traes_2AS_148383FB6, TRAES3BF274400010CFD_g, TRAES3BF085700020CFD_g, Traes_7AL_B9FB00BBC, TRAES3BF049800170CFD_g, Traes_4BS_481D51B66, Traes_6DL_0A59B823C, Traes_3DL_2934DAF4C, Traes_4AL_A9FE93DB7, Traes_4BS_A4FF7F3EA, Traes_1AS_1DE4B22C9, EPlTAEG00000008886,
Traes_7BL_CDDADEB8F, Traes_4DL_4BB6D697E, Traes_5BL_45DFBA851, Traes_7BL_5EB114AB7, EPlTAEG00000000800, Traes_2AS_BD969C86A, Traes_5BL_9C92722E3, Traes_5DL_89190A61A, Traes_1AS_0C27DAB0B, EPlTAEG00000001749, Traes_2AS_03F50010A, Traes_7DL_40F8B159E1, Traes_6AL_4815187D4, Traes_5DL_05B05FCEB, Traes_3DS_393D17F48, Traes_4DL_754ACBEA3, Traes_2DS_E8C9559CD, Traes_1AS_738251441, Traes_4BL_A3A77D643, Traes_1AL_225913A7F, TRAES3BF042500040CFD_g, Traes_1AL_3336F1DFB, Traes_2BL_453EDDB30, Traes_1DL_30DB223E7, Traes_2DS_77EE9D5CB,
Traes_1BS_7C417FD83, Traes_4AL_A73AD2DAD, Traes_1AS_4C5CB51F2, Traes_3DS_BEC727217, EPlTAEG00000009395, Traes_2BS_2EDCB210E, Traes_3AL_B27A64367, Traes_4BS_526B62D26, Traes_5AS_4B8974198, TRAES3BF043400010CFD_g, Traes_5BL_DE53199D3, EPlTAEG00000006245, Traes_2DS_1E3DBE64C, Traes_1BL_DE5AFB97A, Traes_5BL_B04F686A8, Traes_4AL_51F69C27C, Traes_7DS_255467ED9, Traes_5AS_6D0CC3B1F, Traes_4BL_B18890F5D, Traes_7BS_CDBA91DCE, Traes_6DS_A4EB5D089, Traes_3AL_A86ACFC84, Traes_2BS_FEE09DA62, Traes_5DL_E743F60DF, Traes_4DL_2033A03F9,
TRAES3BF275000040CFD_g, Traes_4DS_CD0CBC2E3, Traes_2AS_7941B9D9C, Traes_5DL_2A286B481, Traes_5BL_0A9B605FB, Traes_2AL_A598DE96B, Traes_1DL_B9623C6E3, Traes_7BL_84F5265561, Traes_2DS_88D21F26A, Traes_1DS_F17479940, Traes_1AS_A406259EE, Traes_2BL_E3CF544E0, Traes_4BL_413C72B37, TRAES3BF110000070CFD_g, Traes_7BS_F3B39F1B8, Traes_6AS_D81B63B06, Traes_5DL_84524DAF7, Traes_2DL_0596955A6, Traes_6AL_168121E7E, TRAES3BF006400060CFD_g, Traes_2AL_1D7AAA2E2, Traes_4DL_22CD159AE, EPlTAEG00000010019, Traes_4AL_FB991D217, Traes_5DL_1CD573458,
Traes_2DL_E24A915D8, TRAES3BF030200010CFD_g, Traes_6DL_BDE16BC4F, TRAES3BF080600010CFD_g, Traes_1BS_4292147BD, TRAES3BF110400090CFD_g, Traes_7AS_B02D28C1F, Traes_2BL_778FB7A6A, EPlTAEG00000008600, Traes_4DS_79D16595F, TRAES3BF070400020CFD_g, TRAES3BF127300020CFD_g, Traes_3DL_135DC9007, Traes_1AL_A0B81FF76, Traes_6BS_B7598F2A21, Traes_2BL_CFABAA335, Traes_6AL_6E8059B81, Traes_1DL_6E0622455, Traes_4AL_B00E23B2D, Traes_6DS_A84036608, Traes_4BS_477D1332A, Traes_5BS_A37A9B280, Traes_2DS_E88D3B94E, Traes_5AL_E8D6A2C3A, Traes_5DL_1898E18AF,
Traes_7DS_F4DB5886C, Traes_5DL_E46E40278, Traes_6DL_9A7085C4E, TRAES3BF089000230CFD_g, Traes_2DS_60B3ED4342, Traes_6AL_77C81F092, Traes_4DL_EBBEB6B12, Traes_7DL_1717A9083, Traes_4AL_A8F6DFDF9, Traes_4DS_2D4442046, Traes_1AL_A161D2D44, Traes_4BS_87F27944E, Traes_7BL_6E7642DBE, Traes_5BL_36EBD512B, Traes_1DS_31BF24319, Traes_2BL_86E0BB2F2, Traes_2DS_47D6DDA19, Traes_4BS_08F3A9D92, TRAES3BF164100020CFD_g, Traes_6DL_F9589C62A, Traes_4AL_1E9C37327, Traes_5BL_C438402E9, Traes_2DS_DC0D32674, Traes_2DS_A270E9A2B, Traes_2AL_0EFC246E71,
Traes_4BS_06D37DA57, Traes_2AL_7C900ACA5, Traes_6AL_A49A6DF9A, Traes_4AS_BCC7F7916, Traes_2AL_3AD448356, Traes_4DS_13B2D270B, Traes_6AS_CFE0C9A41, Traes_5AL_003B35533, Traes_2BS_788924637, Traes_2AL_D750E5897, TRAES3BF053500170CFD_g, TRAES3BF128700040CFD_g, Traes_3AS_2A38006D4, Traes_3DS_E6577844A, Traes_7DL_2139320A8, Traes_5AL_C7848DB36, Traes_5DL_B69A7785A, Traes_1BL_22EDF8650, Traes_1DL_50A27C9A1, Traes_1DS_9D5166C61, Traes_4DL_F31F9F02F, Traes_2BS_C85D617A4, Traes_2DL_7C531052F, EPlTAEG00000003936, Traes_5DL_80474C1EF,
Traes_1AS_60738505C, Traes_5BS_92E784CCA, Traes_7DS_ED7CC3207, Traes_4AS_842E17DC01, Traes_2AL_7D3F46E30, Traes_6DL_5DE35B12C, Traes_3DL_365F92C64, Traes_7DL_62ED0C2D9, Traes_4DL_4D17374ED, EPlTAEG00000001601, Traes_7DL_97A54468E, Traes_4DL_C615C8567, Traes_5BL_50907866A, Traes_2BL_9A9842AA7, Traes_6BL_CB9510517, Traes_6AS_ECE7AC0BE, TRAES3BF186700010CFD_g, Traes_4DS_CD31097EC, Traes_7AS_34E62B4D9, Traes_7AS_26799428C, Traes_2DS_DA96FB1F9, Traes_5AS_12F8B3DEF, Traes_2BL_6CEC0E501, Traes_5DL_33BEF3CA3, TRAES3BF063900050CFD_g,
Traes_7AS_BB4A07546, Traes_2BL_6BB6FA139, Traes_2AL_09B84918A, Traes_5DS_D0C011692, Traes_4DS_97FCC25A6, Traes_2DL_1B99EEBD5, Traes_7BL_0B5D2BAF0, Traes_1DL_B2CA253F1, TRAES3BF077600130CFD_g, Traes_2AL_8CFC7422F, Traes_5AL_0258FDB9B, Traes_3DL_7DB2979A9, Traes_5DL_EF1C26105, Traes_6DL_0B36E5627, Traes_3AL_354BA85BB, Traes_1BL_3A4895EC9, Traes_2BL_A6336460A1, Traes_2DL_BF376C39F, Traes_5DL_7F872A678, Traes_3B_081CD15BF, Traes_3AS_E5468D083, TRAES3BF026800010CFD_g, Traes_4AL_B7C432896, Traes_2AS_A46CFE188, Traes_3DL_B6E7FF803,
Traes_2BL_2239B53241, Traes_7DL_8711D31FE, Traes_5BL_B25C017A2, Traes_1AL_00E379EFF, Traes_1BL_DDF7D3F25, Traes_4DL_9057FD0B6, Traes_7BL_AB9FDE4F2, Traes_1BL_E2EE8B72D, Traes_5AL_156B388C2, Traes_6AL_459357092, TRAES3BF007400030CFD_g, Traes_7AL_E931A7EBF, Traes_3AS_70BC3224F, Traes_6BL_5AB244FA7, Traes_7DL_35C4D1A4C, Traes_3DL_2AAE25B0F, Traes_5AL_251C3D9A8, Traes_7AL_91C839A24, Traes_5DS_415E59D0D, TRAES3BF045700050CFD_g, Traes_2BL_173580E45, Traes_6AS_97A54468E, EPlTAEG00000009054, Traes_1BL_F68DA8623, EPlTAEG00000002969,
Traes_4AL_164AE6949, Traes_6DS_D904CE724, Traes_6DS_FF0441032, Traes_1AL_C5D62B4CF, Traes_4DL_0ED84805B, Traes_4AL_00D18D2CC, Traes_2BL_EA3243A72, Traes_2AL_25E8FB175, Traes_4DL_81FDCC790, Traes_2DL_8616F1BE0, Traes_5BS_A90A5DA3F, Traes_2DL_C85FDCEB7, TRAES3BF058100170CFD_g, Traes_2AL_29FC192EC, Traes_5BL_881B53ED0, Traes_1BL_9D55BB5E0, Traes_2AS_A18A69CB0, Traes_1AL_4A7E8FE4E, Traes_5AL_AB24F2AEC, Traes_7BL_B45AF8E86, Traes_6AL_ACC6E6413, Traes_7AS_AF5BF40F9, Traes_2BL_A3CF87FBF, Traes_2AS_20AD90CA61, Traes_2DS_0DA073DBD,
Traes_1AL_441433BD6, EPlTAEG00000000903, Traes_2DS_BF667F6B0, Traes_4AL_3B111269B, TRAES3BF004500060CFD_g, TRAES3BF023800080CFD_g, Traes_4BS_90B1466AD, Traes_4DL_DEC59DAC4, TRAES3BF168400320CFD_g, Traes_1DS_170745093, Traes_7AL_32071CF7D, Traes_1AS_44E58745C, Traes_2DS_4948CAD7A, Traes_5DL_2D40AC463, Traes_3B_C186DA355, Traes_5DL_F358F3654, Traes_2AL_89685F554, Traes_1AL_A6319B615, Traes_4BS_9F3A928B7, Traes_5BL_F355C7E38, Traes_5BL_06F9CDF0F, Traes_2BL_9D6B34FA1, Traes_3AS_26A1D3C9F, Traes_3AS_C577E2CB7, TRAES3BF007600050CFD_g,
Traes_3DL_AF4B6651B, Traes_6AL_25DDB261E, Traes_6AL_7D4720127, Traes_7DL_E499BE4B1, Traes_7AL_6054A85B8, TRAES3BF136600020CFD_g, EPlTAEG00000002202, Traes_2AL_435152104, Traes_7DS_A0654E722, Traes_7DL_94D5F8AFE, Traes_2AL_88233D0EA, Traes_2DS_F6AFA7592, Traes_1BL_97A54468E2, Traes_6AL_97A54468E, Traes_6AL_13BC97E04, Traes_1DL_28B10263A, Traes_6AL_CFD285194, Traes_4BL_AD258E8D0, Traes_2BL_9A2DAC3A1, Traes_6DS_721AAD298, Traes_5BS_F149EFDDB, Traes_1BL_F7B084A51, Traes_2AL_FA3E7C60B, Traes_3DS_234055337, Traes_7BL_5549495C5,
Traes_2AL_F68D162A8, Traes_5BL_19BA8437B, Traes_4BS_6253482BD, Traes_6BS_0FA160F34, Traes_5BL_377F4D4C6, Traes_7AL_48612DFF5, Traes_6BS_799C4B012, Traes_2AS_FFDC62098, Traes_4AL_3D964A4D9, Traes_7DS_A13F9CC53, Traes_7DS_E04AB9CAF, TRAES3BF264600040CFD_g, Traes_5AL_5642CA2F5, Traes_5BS_FFE1F695E, Traes_2BL_6C8DFB778, Traes_4AL_2F7E6536A, Traes_6DS_1854119F9, Traes_7BS_EAE5B455F, Traes_1DS_C7BAF19D3, TRAES3BF035300030CFD_g, Traes_2BS_E07A2637A, Traes_4DS_10FA20473, Traes_5BL_DE1B9668E, Traes_2DS_F51385071, EPlTAEG00000002338,
Traes_7DS_2E80F225D, Traes_2AS_F30070610, Traes_4DL_8C6108857, Traes_2AL_30BE9A333, Traes_1BL_09FA2A119, Traes_4DS_D65AF7F45, Traes_3DL_5093DEA0D, Traes_2AL_0C4E218C4, Traes_2BL_494B4AB35, Traes_1AS_860F1C549, Traes_2AL_53BE4ECB9, Traes_7AL_74954F70D, Traes_6DS_FF73B1472, Traes_5AL_AC0A32629, TRAES3BF086900010CFD_g, Traes_3B_D0787AEE5, Traes_1DS_97A54468E1, Traes_4AS_5574058B4, Traes_7BL_BC0D28A0A, Traes_6AL_7C52ECD20, Traes_4BL_7FD3C9BC1, Traes_5BS_7E6F44C1D, Traes_7BL_49E66C0A8, Traes_6DL_B41A1D69D, Traes_2AS_6EC1E8371,
Traes_3B_14CC6DD6D, Traes_1DL_399C6810F, Traes_5BL_717B3FD10, Traes_1AS_9AB835A69, Traes_4BS_27217AD61, Traes_5BL_80841D5CB, Traes_6AL_28CCA7F5D, Traes_2BS_F59B9FA20, Traes_6AL_97A54468E3, TRAES3BF018800010CFD_g, Traes_5BL_3BD2C8DF3, Traes_6BS_4B2A281ED, Traes_1BL_88AD78238, Traes_2AL_8925D57A6, Traes_2AS_A88160EC6, Traes_5BL_2B4C22EDA, EPlTAEG00000007954, TRAES3BF277500020CFD_g, Traes_4BS_BB2C84D23, Traes_5DL_E4F20CCBC, Traes_5DL_B38FE5CB3, Traes_7AS_74B19D5B6, Traes_3DL_4E6EA6F5B, Traes_7BL_668EB5E11, Traes_3DL_1EBA52CC3,
EPlTAEG00000005117, Traes_1BL_488EB8124, Traes_1BL_3B560A3B9, EPlTAEG00000001246, Traes_2DL_CC280784D, EPlTAEG00000004271, Traes_2DS_5A96C7B53, Traes_4BS_13963DD3D, Traes_4DL_CA4C446CE, Traes_7AS_84409CD21, Traes_6AL_B2256B77F, Traes_3DS_65DBABEAA, Traes_5DL_753A1DCA0, TRAES3BF164100030CFD_g, Traes_4AL_3D2B5B7A8, Traes_5BL_4780FA980, Traes_5AL_E1CC73A36, TRAES3BF039300010CFD_NCG, Traes_4DL_BC0D2E417, Traes_2AL_7B60C1980, EPlTAEG00000000428, TRAES3BF113300050CFD_g, Traes_3DL_F3895780C, Traes_5DS_5EB7F26C0, Traes_5DL_1F2C6F8B1,
Traes_6BL_C021CF1A9, Traes_5BL_314DB6C5F, Traes_3AL_743458C76, Traes_2DL_732D9BF13, Traes_6AS_70B2F2AE4, Traes_1DL_D25A5C76E, Traes_7AS_2FE352A27, Traes_1DL_7AA35A6F01, TRAES3BF056900050CFD_g, Traes_5BL_545CD9F8B1, Traes_3DS_7F913AD2A, Traes_2AL_187E80B24, Traes_5AS_4436E768F, TRAES3BF074200020CFD_g, Traes_1DS_5B9DD8319, Traes_5AL_89B142460, Traes_2BL_F07C7D47A, Traes_2BL_BB2C0F695, Traes_1DL_59EF59749, Traes_3DL_AB2AF7C94, Traes_1DL_DC1094068, Traes_7DS_2076C1B03, Traes_7DS_D9624270A, Traes_7AL_F14DA302B, Traes_5BS_39D38F78A,
Traes_3DL_5C9096B14, Traes_2AS_6AE80EB06, Traes_1DL_9B23DBE46, Traes_2BS_CBB6C2F00, Traes_6AL_A5C437AD1, Traes_3B_FBE2447AA2, Traes_4AL_CDEA91142, Traes_4AS_26117D669, Traes_4AL_A00EF17B2, Traes_2DL_0ED5BDD5B, Traes_6BL_39C1D2EBF, Traes_4AS_271282074, Traes_4DS_F6AC4A72D, Traes_6AL_EA44363F1, EPlTAEG00000005851, TRAES3BF098500020CFD_g, Traes_2BS_C171FE28A, Traes_3DL_0045E3B09, Traes_4AS_361ADDD17, Traes_6BS_B3BEB9210, Traes_1BS_06BB96937, Traes_5DL_DA208BF44, Traes_7DS_E623889E6, Traes_7AL_20DD351C2, Traes_6BL_B0B2240BD,
EPlTAEG00000005872, TRAES3BF050800030CFD_g, Traes_4AL_DF509AAC4, Traes_5BS_0740DBBB0, Traes_6DL_94A4CA5A7, Traes_5BL_8A636E129, Traes_5BL_6399B3D5B, Traes_4AL_B34211946, EPlTAEG00000000159, Traes_6BL_7600B839F, Traes_4AS_54BF97788, EPlTAEG00000007368, EPlTAEG00000000242, Traes_7DS_B0410770C, Traes_7DS_BE27347B1, Traes_1DS_35365657E, Traes_2BS_51C9391F91, Traes_1BS_E736A9E6B, Traes_5BL_DE4CC6869, Traes_7BS_A2B219440, Traes_5DL_27E86A902, Traes_6AL_03D00DB3C, Traes_3DL_F52F12B16, Traes_5AL_B248F5775, Traes_5BL_D4724C881,
Traes_6BL_51A18A82E, Traes_5BL_77C6B994A, Traes_1BL_CC17DCA1E, Traes_6AS_3D002A9AF, Traes_4BL_75E38B26B, Traes_1DL_8C6B737E9, Traes_1DS_85391E592, EPlTAEG00000000954, Traes_3B_1A3611441, Traes_5BL_C44BF8BB6, Traes_7DS_5E657CF20, Traes_2DL_EA69557E8, Traes_2BL_9296C5AAD, Traes_6AS_D902F1E42, EPlTAEG00000001248, Traes_2AS_27D2CB02A, Traes_4BS_F30EEB99D, Traes_4BS_0CBFE3380, TRAES3BF015000010CFD_g, Traes_1BL_D5CF3DD53, Traes_2DL_CEB1E113F, Traes_2AL_9FBD6EB21, Traes_1AS_FB446F3DC, TRAES3BF020200160CFD_g, Traes_2BL_C7F69725E,
Traes_1BL_9ABA43727, Traes_4AL_81AAFD885, Traes_2BL_CDF8BB132, Traes_4DS_9C0F8BA25, Traes_4AS_DE8E72CE8, EPlTAEG00000008793, Traes_5AS_EA6348226, Traes_3AS_887BF5509, Traes_2DL_DD0D850BD, TRAES3BF016700050CFD_g, Traes_5DL_7C5517ADE, Traes_7AL_9F67E5990, Traes_2DL_DA7FB0A9A, Traes_5BS_D9FA09F0C, Traes_7AL_5A1AC6EFC, TRAES3BF001300020CFD_g, Traes_2DL_59D310517, Traes_2AL_4E67C58C2, Traes_2AS_A0E058077, Traes_2DS_33407DA96, TRAES3BF019300100CFD_g, Traes_1BL_B7318A659, Traes_7DL_7A8C30CB7, TRAES3BF107700050CFD_g, Traes_3AL_2F80C3C74,
Traes_5BL_DF988D6E5, Traes_2AS_B7F0117A8, TRAES3BF024700350CFD_g, TRAES3BF046400010CFD_g, Traes_6DL_763A2ADFB, Traes_2BS_EA06DD64F, TRAES3BF136800080CFD_g, Traes_5BL_9AA59B2EB, EPlTAEG00000008859, Traes_2AL_3F84846F1, TRAES3BF008500150CFD_g, Traes_1BS_AF81FE0E3, Traes_5AL_CC12189FF, Traes_7DS_04F16455B, Traes_5DS_1FCF024CE, EPlTAEG00000009050, Traes_3B_A28A42485, Traes_2DL_C09836E90, Traes_3B_93BD494E71, TRAES3BF029400060CFD_g, Traes_1BL_0969418E1, Traes_2DS_4A66871FC, Traes_5BS_8EB3835BD, Traes_2AL_09509FC0C, Traes_5AL_75E6A2F69,
Traes_2DS_82116F38F, Traes_5DL_FF663029A, Traes_2DS_91F993B7F, Traes_1DS_CA4185D11, TRAES3BF023700020CFD_g, Traes_4BL_A49A5AE66, Traes_1AL_D76D0163A, Traes_1DL_CAA9298F0, Traes_4AL_5AD9AE555, Traes_2BL_E20B807DF, Traes_7AS_7C554CE91, EPlTAEG00000006658, Traes_7AL_8E0D8C484, EPlTAEG00000009220, Traes_2BL_49DCE5614, Traes_3AL_2DFA99E9A, Traes_7DL_7DBDF8038, Traes_7AS_F79C286BE, Traes_7AS_035CF74DD, Traes_7DL_87A7D324B, TRAES3BF118000070CFD_g, Traes_6BS_179B5B6E1, Traes_1DL_9621DCAD8, Traes_4BS_A4F9381E22, Traes_4BS_A9D7BC762,
Traes_2AL_9AB6800DB, Traes_2AL_FF39585E0, Traes_3DL_431F27B77, Traes_3AL_7ED64D0AF, Traes_2BL_2CBECCA95, Traes_6AL_9602983B3, Traes_2BS_E84E87A7B, Traes_2BL_AFB41ECD8, EPlTAEG00000007561, Traes_6BL_48979D7AF, Traes_2BS_93216D5CB, EPlTAEG00000008466, Traes_3AS_6EEB8D2B2, Traes_7DS_BB4F41101, Traes_6DL_31114E7B8, Traes_6AL_BB536BB82, Traes_2AL_39DB0C686, Traes_4AL_3AFF9664B, Traes_3AL_8D3B2C3C2, Traes_6BL_6CEA1D75C1, Traes_1DS_2D5F6035E, Traes_4AL_CB8D23679, Traes_6BL_460F4D4A6, Traes_5BL_71FC575B0, Traes_2AL_1FDA0035F,
Traes_3AS_C04D41416, TRAES3BF019800020CFD_g, Traes_5DS_18ACE3A87, Traes_5DS_6405E5263, Traes_4DS_A800BBB3B, Traes_6AS_8B34965E8, Traes_5AL_23AC7877A, Traes_5DS_248A474A1, Traes_5DS_19B90732F, Traes_2DS_AF8E94976, Traes_4AL_2DF0A8BC0, Traes_4AL_24F8F34EE, Traes_2AS_D57565E23, TRAES3BF043500030CFD_g, Traes_5DL_2A452D09D, Traes_7AL_6497A75B1, Traes_3AL_30A9DFC2D, Traes_5AS_4AF9A3CA7, Traes_5DS_4A308315B, Traes_5BL_990EB109A, Traes_1AS_B46E7ADEC, TRAES3BF027200020CFD_g, EPlTAEG00000007180, Traes_6BS_EB9B0EC98, Traes_7AL_4E9F3315E,
Traes_4DL_A71DABDBB, Traes_7DS_E3E78AD31, Traes_7DS_C3451DCFB, Traes_1DL_3695AF1F3, Traes_6DL_3FB1763D4, TRAES3BF142600080CFD_g, Traes_2AL_1CE68825E, EPlTAEG00000004922, Traes_7DL_71B96D45E, Traes_1BL_3B45BF732, Traes_7BL_15AECFE47, Traes_2DL_83168C1E0, Traes_4BS_083437E0B, Traes_7BL_CC9D25E0D, Traes_7DL_1165568DA, Traes_7BL_163D2C6B5, Traes_6AL_B5378EFF4, Traes_1BS_7666D5C68, Traes_2BL_07A9BD160, Traes_2BS_B8C06544B, Traes_5BL_68C50B3B5, Traes_7DS_9B463F375, Traes_6DL_B28562893, Traes_1DL_986875DD3, Traes_5DL_FBB295249,
Traes_7DS_B730C2C12, Traes_7BL_ABEAC99C8, Traes_5AL_DFFECF8C5, Traes_2DL_B0FB968D4, Traes_7AL_7D40AD3CF, Traes_5AL_DD644B452, Traes_2DL_902E4666C, Traes_7DS_D6FD2C178, Traes_5DL_0CE0D77011, Traes_6AL_E20201FE6, Traes_5DL_57F344A7B, Traes_2DL_17E38EAB8, EPlTAEG00000000794, Traes_6DL_24A8AB125, Traes_7AL_7A2639A1B, Traes_5DL_91AE6CA271, Traes_3AL_55ECC68DB, Traes_1BL_E77A765DA, TRAES3BF026100050CFD_g, Traes_1BS_85E907491, Traes_4BS_5673FB90E, Traes_7AS_80FDF64AB, Traes_1BS_C384D9001, Traes_5AL_0EF92377A, Traes_7AL_BDB97667C,
Traes_1BS_4E11D205D, Traes_6AS_E4D8385B0, TRAES3BF069900010CFD_g, Traes_1BL_98A1E91C3, Traes_5AS_E1F692526, Traes_1BS_D9A5F7D21, Traes_1BL_34A2B91B8, Traes_4DS_8CDF24CEF, Traes_6AL_D031DC544, TRAES3BF023500020CFD_g, EPlTAEG00000009432, Traes_2AL_1BC2CBE14, Traes_2DL_25ECA9D57, Traes_4AL_0698C0D39, Traes_4DS_A90FD0CBD, Traes_6AS_925BA6027, TRAES3BF275000030CFD_g, Traes_3AS_360046B1D, Traes_2AL_BBDE2485C, Traes_4BL_B42CCCD3A, Traes_5DL_3BEACBDF2, Traes_2DL_9D278D4C1, Traes_1BS_7D76D695B, Traes_3AL_20BEEC0B6, Traes_4BS_071057247,
Traes_6AS_A88CB01FD, Traes_7DS_57C5B83611, Traes_4AL_5BC6E4041, EPlTAEG00000005879, Traes_1AS_1A2A6C4FB1, EPlTAEG00000009676, Traes_7DL_35A4FFEFD, Traes_2DL_397ECC8E4, Traes_7BL_5DA9D8C43, Traes_4DS_46D581A18, Traes_3DL_CBB57F249, Traes_5BS_7BDE28375, TRAES3BF096900080CFD_g, Traes_5BS_8068D79C1, Traes_6BL_82AE2FF80, EPlTAEG00000005031, Traes_7DS_E56741EE5, Traes_7AL_FA24031B5, TRAES3BF094000080CFD_g, Traes_5BS_C7EF934C9, Traes_3DL_29DBB9141, Traes_2BS_80E866F57, Traes_3B_5D2D7A5A6, Traes_6BS_04456A8F7, Traes_7BL_2A6FF29A4,
Traes_4DL_D5B206B21, TRAES3BF136700070CFD_g, Traes_5DS_E9FD09B0F, Traes_2BS_0EFF0AF82, Traes_5BL_31A4C968B, Traes_2AL_4DD8859BB, Traes_2DS_5BAF9F26D, Traes_5DL_092BC8C4E, Traes_1AL_D4D0050BD, Traes_7AS_F5102FC6C, Traes_1AL_7DDB6D362, Traes_4DL_BAEDDDDFE, TRAES3BF066100080CFD_g, Traes_1DL_2740E845E, Traes_2BS_3FEDED0E8, Traes_7AL_39BF2068B, Traes_4AL_263EE0051, Traes_4BL_07FACFA68, Traes_2BL_073CACF9B1, Traes_7DS_3E8479C28, Traes_2BS_BD3F28CA0, Traes_1DS_662CB4990, Traes_2BL_D2D7B5992, Traes_4AL_110D24FA8, Traes_1BS_9EB7800FF,
Traes_6AL_5DF4A5674, Traes_2BL_B1CC67771, Traes_6AL_5E8154BE8, Traes_5BL_4986C55FA, Traes_4AS_A113A90A5, TRAES3BF015800100CFD_g, Traes_4DL_4448E934B1, Traes_1AL_DB08C809D, Traes_2DL_6F21959EC, Traes_2DL_E602085A0, Traes_4BL_1DC0E1970, TRAES3BF280400010CFD_g, Traes_4DS_BD5E598C4, EPlTAEG00000000156, Traes_6BS_89685F554, Traes_6DS_97A54468E1, Traes_3DL_7EAFCDD7B, Traes_6DL_0777A20D4, Traes_4BL_D0787AEE5, Traes_3DS_5BFA1D3D1, Traes_2BS_F7DCC979B, Traes_7AL_9677F7019, TRAES3BF045900030CFD_g, Traes_6AS_A2889A2E4, Traes_6AS_9CFE4819D,
Traes_7DL_F1F20A901, Traes_1BL_8FABA743F, Traes_7AL_9C253FEDC, TRAES3BF023000020CFD_g, Traes_7BL_6FDC2A68D, Traes_4AS_4A418E6B5, Traes_4AL_A51F384D81, Traes_4BS_773925576, Traes_7DL_FBD53083F, Traes_5BL_D1DF6C31E, Traes_1BS_8162039493, Traes_6DS_23B5FEAA1, EPlTAEG00000006879, Traes_7AL_3A7F35B26, Traes_6BL_93505FEAF, Traes_6DS_1663A52241, EPlTAEG00000002535, Traes_5AS_501C8AE0D, Traes_5BL_2C77A04C2, Traes_1DL_53C5D61FD, Traes_3DL_5DE973D5C, Traes_1BL_EA4B0643E, TRAES3BF009500010CFD_g, TRAES3BF094000060CFD_g, Traes_1BL_DFEE3B15F,
Traes_2BL_B06E350C2, Traes_7BS_AFA3E4C97, Traes_6DS_DE865EA6D, Traes_3AS_EBE8B21C3, Traes_5DL_F38B6F5C2, Traes_6DS_97A54468E, Traes_4AL_A5AC2BDF2, Traes_2AL_176C953B9, Traes_2DS_52FEAC922, Traes_2BS_F172A4661, Traes_2BL_2F6169B78, Traes_4BS_7A3875F22, Traes_6BL_A2A6295F9, TRAES3BF101600020CFD_g, Traes_5DL_D2DC625B1, Traes_2BL_879DA70AE, Traes_6AS_671C24F27, Traes_2BL_DE41B8E14, Traes_7BS_AD0834963, Traes_1DL_1C25E3297, Traes_2DL_150325518, Traes_4AL_9FC6CA3EF, Traes_4BS_3ADAEFD0D, Traes_4AL_F94792B9A, Traes_6AS_53820180A,
TRAES3BF037400010CFD_g, Traes_6AL_23B52547C, Traes_4AL_E748E3D52, TRAES3BF012500070CFD_g, Traes_2BL_4BB3566AF, TRAES3BF072400300CFD_g, Traes_4DL_1A406A566, Traes_2DS_74BBE96F2, TRAES3BF080500030CFD_g, Traes_1BS_837A25F65, TRAES3BF071300060CFD_g, Traes_2BL_2FD539228, Traes_1DS_FD8511876, Traes_3AL_57252611A, Traes_7BS_26ADDFDC8, Traes_1AL_1615ED0FA, Traes_2BL_094926B66, EPlTAEG00000002624, Traes_4BS_920D08B4D, Traes_2DL_00F25E85E, Traes_6AL_1E147D8C3, Traes_7AL_EA538BD77, Traes_1DL_7E6B4F5B6, Traes_7DS_4E05EE033, Traes_2BS_796061F89,
Traes_6AL_AA5E171CD, Traes_6DS_4CE89EE07, Traes_3AL_C0F339854, TRAES3BF044400110CFD_g, Traes_1AS_A29124227, Traes_4BL_273813B50, Traes_2DS_11E0B1A44, Traes_1AL_3B488943E, Traes_5DS_0F4C9BA82, Traes_7AL_06A5A5CC0, Traes_2BL_16B7CE123, TRAES3BF023800010CFD_g, Traes_2BL_1D6AAB124, Traes_1BS_C1187336E, Traes_5BL_F6A325D18, Traes_1AL_D0130DE81, Traes_7BL_02F3E2C78
